Organism: Neotamlana nanhaiensis. Proteins placed by automatic annotation (unreviewed entries).

Other members. Genes: PK35_13455 (A0A0D7W1Q3)

Pathway: DNA replication (genetic information processing) in Neotamlana nanhaiensis.
